# Xanthomonas campestris pv. campestris 12049

Carbohydrate-active enzymes of this genome, by CAZy family (locus or protein name [GenBank protein]).
Taxonomy ID: 340
Lineage: cellular organisms; Bacteria; Pseudomonadati; Pseudomonadota; Gammaproteobacteria; Lysobacterales; Lysobacteraceae; Xanthomonas; Xanthomonas campestris
Glycoside Hydrolases (GH) in 100 proteins; GlycosylTransferases (GT) in 53 proteins; Polysaccharide Lyases (PL) in 6 proteins; Carbohydrate Esterases (CE) in 9 proteins; Carbohydrate-Binding Modules (CBM) in 15 proteins

GH1 (1): JH293_18810 [WDJ51124.1]
GH2 (4): JH293_00730 [WDJ53612.1]; JH293_04490 [WDJ52512.1]; JH293_05960 [WDJ52755.1]; JH293_14620 [WDJ50404.1]
GH3 (8): JH293_00790 [WDJ53613.1]; JH293_14485 (NagZ) [WDJ50379.1]; JH293_19380 [WDJ51225.1]; JH293_14655 (fragment) [WDJ50411.1]; JH293_15520 [WDJ50559.1]; JH293_05955 [WDJ52754.1]; JH293_12085 [WDJ49960.1]; JH293_13840 [WDJ53796.1]
GH5 (4): JH293_22135 [WDJ51707.1]; JH293_22140 [WDJ53902.1]; JH293_12070 [WDJ49957.1]; JH293_22125 [WDJ51705.1]
GH5+CBM2 (1): JH293_02740 [WDJ52201.1]
GH5+CBM63 (1): JH293_02660 [WDJ52190.1]
GH6 (2): JH293_04500 [WDJ52514.1]; JH293_02665 [WDJ53645.1]
GH9 (1): JH293_08515 [WDJ53200.1]
GH10 (2): JH293_00720 [WDJ51853.1]; JH293_00735 [WDJ51855.1]
GH12 (2): JH293_03430 [WDJ52325.1]; JH293_03425 [WDJ52324.1]
GH13 (7): JH293_08115 [WDJ53130.1]; JH293_17385 [WDJ53838.1]; JH293_03525 [WDJ53658.1]; JH293_21535 [WDJ51606.1]; JH293_08080 [WDJ53124.1]; JH293_21530 (TreS) [WDJ51605.1]; JH293_20105 (TreY) [WDJ51351.1]
GH15 (3): JH293_01370 [WDJ51968.1]; JH293_15580 [WDJ50570.1]; JH293_05240 [WDJ52634.1]
GH16 (1): JH293_14965 [WDJ50464.1]
GH18 (1): JH293_05970 [WDJ52757.1]
GH20 (1): JH293_05965 [WDJ52756.1]
GH23 (3): JH293_16155 [WDJ50658.1]; JH293_03295 [WDJ52301.1]; JH293_08835 [WDJ53259.1]
GH23+CBM50 (1): JH293_07655 [WDJ53049.1]
GH28 (2): JH293_09135 [WDJ53316.1]; JH293_03025 [WDJ52252.1]
GH29 (2): JH293_14650 [WDJ50410.1]; JH293_05975 [WDJ52758.1]
GH30 (2): JH293_16800 [WDJ50770.1]; JH293_15585 [WDJ53820.1]
GH31 (1): JH293_12180 [WDJ49977.1]
GH33 (1): JH293_05870 [WDJ52742.1]
GH35 (3): JH293_12190 [WDJ49978.1]; JH293_08425 [WDJ53184.1]; JH293_05940 [WDJ52752.1]
GH37 (1): JH293_02695 (TreA) [WDJ52194.1]
GH39 (1): JH293_01465 [WDJ51987.1]
GH43 (1): JH293_00700 [WDJ51850.1]
GH43+CBM91 (4): JH293_01005 [WDJ51901.1]; JH293_21445 [WDJ51592.1]; JH293_15020 [WDJ50474.1]; JH293_00795 [WDJ53614.1]
GH51 (1): JH293_14950 [WDJ50461.1]
GH53 (2): JH293_14615 [WDJ50403.1]; JH293_02295 [WDJ52129.1]
GH67 (1): JH293_00810 [WDJ53615.1]
GH73 (1): JH293_10820 (FlgJ) [WDJ49747.1]
GH74 (1): JH293_12200 [WDJ49980.1]
GH77 (1): JH293_20110 [WDJ51352.1]
GH84 (1): JH293_11245 [WDJ49820.1]
GH92 (4): JH293_03605 [WDJ52356.1]; JH293_15565 [WDJ50567.1]; JH293_05945 [WDJ52753.1]; JH293_00140 [WDJ51756.1]
GH94 (1): JH293_00940 [WDJ53617.1]
GH95 (1): JH293_12175 [WDJ49976.1]
GH97 (2): JH293_04485 [WDJ52511.1]; JH293_08100 [WDJ53127.1]
GH103 (2): JH293_03030 (MltB) [WDJ52253.1]; JH293_00480 [WDJ51816.1]
GH113 (1): JH293_17740 [WDJ50932.1]
GH125 (1): JH293_05950 [WDJ53698.1]
GH144 (1): JH293_09450 [WDJ53372.1]
GH146 (1): JH293_08460 [WDJ53191.1]
GH158 (1): JH293_17435 [WDJ50882.1]
GH186 (1): JH293_00555 [WDJ51824.1]
GHnc (8): JH293_22395 [WDJ53935.1]; JH293_18265 [WDJ51024.1]; JH293_08050 [WDJ53119.1]; JH293_14700 [WDJ53808.1]; JH293_11865 [WDJ49919.1]; JH293_19905 [WDJ51316.1]; JH293_15885 (MltG) [WDJ50614.1]; JH293_03035 [WDJ52254.1]
GT1 (2): JH293_02085 [WDJ52095.1]; JH293_08265 [WDJ53156.1]
GT2 (13): JH293_06110 [WDJ52784.1]; JH293_17750 [WDJ50933.1]; JH293_15945 (fragment) [WDJ50624.1]; JH293_17760 [WDJ50935.1]; JH293_01340 [WDJ51962.1]; JH293_02770 (MdoH) [WDJ52207.1]; JH293_08255 [WDJ53154.1]; JH293_02150 [WDJ52107.1]; JH293_19015 [WDJ51154.1]; JH293_15950 (fragment) [WDJ50625.1]; JH293_18660 [WDJ51095.1]; JH293_12600 [WDJ50052.1]; JH293_18075 [WDJ50990.1]
GT2+GT2 (1): JH293_10740 [WDJ53592.1]
GT2+GTnc (1): JH293_05740 [WDJ52719.1]
GT4 (8): JH293_08200 [WDJ53143.1]; JH293_18115 [WDJ50997.1]; JH293_12565 [WDJ50045.1]; JH293_03615 [WDJ52358.1]; JH293_18135 [WDJ51000.1]; JH293_18800 [WDJ51122.1]; JH293_12570 [WDJ50046.1]; JH293_16275 [WDJ50673.1]
GT5 (1): JH293_20125 (GlgA) [WDJ51355.1]
GT9 (1): JH293_16045 [WDJ50642.1]
GT19 (1): JH293_14055 (LpxB) [WDJ50302.1]
GT20 (2): JH293_05475 (GgpS) [WDJ52677.1]; JH293_05235 (OtsA) [WDJ52633.1]
GT25 (1): JH293_21190 [WDJ51543.1]
GT26 (1): JH293_08225 [WDJ53148.1]
GT28 (1): JH293_17510 (MurG) [WDJ50895.1]
GT30 (1): JH293_03630 (WaaA) [WDJ52361.1]
GT32 (1): JH293_08540 [WDJ53205.1]
GT41 (1): JH293_16755 [WDJ50761.1]
GT51 (4): JH293_05745 (MrcB) [WDJ52720.1]; JH293_06105 (MtgA) [WDJ52783.1]; JH293_04140 [WDJ52449.1]; JH293_15765 (PbpC) [WDJ53826.1]
GT70 (1): JH293_08215 [WDJ53146.1]
GT84+GH189+GH94 (1): JH293_11400 [WDJ49844.1]
GT94 (1): JH293_08205 [WDJ53144.1]
GT119 (2): JH293_17515 (FtsW) [WDJ50896.1]; JH293_02995 (RodA) [WDJ52247.1]
GT121 (2): JH293_19020 [WDJ51155.1]; JH293_03620 [WDJ52359.1]
GT138 (1): JH293_10030 [WDJ53747.1]
GTnc (4): JH293_12755 [WDJ50082.1]; JH293_17785 [WDJ50939.1]; JH293_03360 [WDJ52312.1]; JH293_02575 [WDJ52175.1]
PL1 (4): JH293_17930 [WDJ50963.1]; JH293_17925 (fragment) [WDJ53849.1]; JH293_06365 [WDJ52826.1]; JH293_17935 [WDJ50964.1]
PL3 (1): JH293_14810 [WDJ50435.1]
PL10 (1): JH293_21630 (PelA) [WDJ51620.1]
CE4 (1): JH293_20775 (PuuE) [WDJ51470.1]
CE8 (2): JH293_09140 [WDJ53317.1]; JH293_21635 [WDJ51621.1]
CE9 (1): JH293_03275 (NagA) [WDJ52298.1]
CE11 (1): JH293_17480 [WDJ50890.1]
CE12 (2): JH293_21420 [WDJ51587.1]; JH293_21480 [WDJ53890.1]
CE20 (2): JH293_12195 [WDJ49979.1]; JH293_00805 [WDJ51866.1]
CBM48+GH13 (5): JH293_20120 [WDJ51354.1]; JH293_20095 (GlgX) [WDJ51349.1]; JH293_21525 (GlgB) [WDJ51604.1]; JH293_20115 (TreZ) [WDJ51353.1]; JH293_05085 (GlgX) [WDJ52608.1]
CBM50 (3): JH293_19045 [WDJ51160.1]; JH293_19225 [WDJ51196.1]; JH293_12415 [WDJ50016.1]